FAD biosynthesis in Flavobacterium psychrophilum JIP02/86

Class: Cofactor biosynthesis. Proteins placed by automatic annotation (unreviewed entries).

Sub-pathway: FAD from FMN
Step 1 of 1: FAD synthase (EC 2.7.7.2); riboflavin kinase (EC 2.7.1.26). Genes: ribF (FP0233, A6GW76)
  FMN + ATP + H(+) = FAD + diphosphate [RHEA:17237]
  riboflavin + ATP = FMN + ADP + H(+) [RHEA:14357]
